Organism: Ruegeria marina. Proteins placed by automatic annotation (unreviewed entries).

Sub-pathway: L-lysine from L-alpha-aminoadipate (fungal route)
Step 3 of 3: saccharopine dehydrogenase (NAD(+), L-lysine-forming) (EC 1.5.1.7). Genes: SAMN04488239_10338 (A0A1G6N5E5)
  L-saccharopine + NAD(+) + H2O = L-lysine + 2-oxoglutarate + NADH + H(+) [RHEA:12440]

Pathway: L-lysine biosynthesis via AAA pathway (amino-acid biosynthesis) in Ruegeria marina.
